Organism: Roseibium aggregatum. Proteins placed by automatic annotation (unreviewed entries).

Member: carnitine 3-dehydrogenase (EC 1.1.1.108). Genes: lcdH_2 (LAL4801_01911, A0A0M6Y1N3)
  carnitine + NAD(+) = 3-dehydrocarnitine + NADH + H(+) [RHEA:19265]

Pathway: carnitine metabolism (amine and polyamine metabolism) in Roseibium aggregatum.
